One subsystem of EMBL GEMs Glycomyces harbinensis CGMCC 4 3516, a genome-scale metabolic model of Glycomyces harbinensis CGMCC 4 3516: 51 reactions and 16 genes.
The model file names no subsystems; reactions are grouped by the subsystem or pathway that their identifiers have in BiGG, VMH, KEGG or MetaCyc, so a group may be only a fragment of its pathway.

1. Acyl-CoA dehydrogenase (butanoyl-CoA), EC 1.3.99.3
   Butanoyl-CoA + FAD <-> Crotonoyl-CoA + FADH2  (cytosol)
   Genes: WP_091031996.1 or WP_091036965.1 or WP_091038175.1

2. 3-hydroxyacyl-CoA dehydratase (3-hydroxybutanoyl-CoA), EC 4.2.1.55
   (S)-3-Hydroxybutanoyl-CoA <-> Crotonoyl-CoA + H2O  (cytosol)
   Genes: WP_091031105.1

3. Acyl-CoA dehydrogenase (hexanoyl-CoA), EC 1.3.99.3
   FAD + Hexanoyl-CoA (n-C6:0CoA) <-> FADH2 + Trans-Hex-2-enoyl-CoA  (cytosol)
   Genes: WP_091031996.1 or WP_091036965.1 or WP_091038175.1

4. 3-hydroxyacyl-CoA dehydratase (3-hydroxyhexanoyl-CoA), EC 4.2.1.74
   (S)-3-Hydroxyhexanoyl-CoA <-> H2O + Trans-Hex-2-enoyl-CoA  (cytosol)
   Genes: WP_091031105.1

5. Acyl-CoA dehydrogenase (octanoyl-CoA), EC 1.3.99.3
   FAD + Octanoyl-CoA (n-C8:0CoA) <-> FADH2 + Trans-Oct-2-enoyl-CoA  (cytosol)
   Genes: WP_091031996.1 or WP_091036965.1 or WP_091038175.1

6. 3-hydroxyacyl-CoA dehydratase (3-hydroxyoctanoyl-CoA), EC 4.2.1.74
   (S)-3-Hydroxyoctanoyl-CoA <-> H2O + Trans-Oct-2-enoyl-CoA  (cytosol)
   Genes: WP_091031105.1

7. Acyl-CoA dehydrogenase (dodecanoyl-CoA), EC 1.3.99.3
   Dodecanoyl-CoA (n-C12:0CoA) + FAD -> Trans-Dodec-2-enoyl-CoA + FADH2  (cytosol)
   Genes: WP_091031996.1 or WP_091036965.1 or WP_091038175.1

8. 3-hydroxyacyl-CoA dehydratase (3-hydroxydodecanoyl-CoA), EC 4.2.1.74
   (S)-3-Hydroxydodecanoyl-CoA <-> Trans-Dodec-2-enoyl-CoA + H2O  (cytosol)
   Genes: WP_091031105.1

9. Acyl-CoA dehydrogenase (tetradecanoyl-CoA), EC 1.3.99.3
   FAD + Tetradecanoyl-CoA (n-C14:0CoA) <-> FADH2 + Trans-Tetradec-2-enoyl-CoA  (cytosol)
   Genes: WP_091031996.1 or WP_091036965.1 or WP_091038175.1

10. 3-cis-2-trans-enoyl-CoA isomerase, EC 5.3.3.8
   Tetradecenoyl-CoA (n-C14:1CoA) <-> Trans-Tetradec-2-enoyl-CoA  (cytosol)
   Genes: WP_091031105.1

11. 3-hydroxyacyl-CoA dehydratase (3-hydroxytetradecanoyl-CoA), EC 4.2.1.74
   (S)-3-Hydroxytetradecanoyl-CoA <-> H2O + Trans-Tetradec-2-enoyl-CoA  (cytosol)
   Genes: WP_091031105.1

12. Acyl-CoA dehydrogenase (octadecanoyl-CoA)
   FAD + Stearoyl-CoA (n-C18:0CoA) <-> FADH2 + Trans-Octadec-2-enoyl-CoA  (cytosol)
   Genes: WP_091031996.1 or WP_091036965.1 or WP_091038175.1

13. 3-cis-2-trans-enoyl-CoA isomerase, EC 5.3.3.8
   Octadecenoyl-CoA (n-C18:1CoA) <-> Trans-Octadec-2-enoyl-CoA  (cytosol)
   Genes: WP_091031105.1

14. 3-hydroxyacyl-CoA dehydratase (3-hydroxyoctadecanoyl-CoA), EC 4.2.1.134
   (S)-3-Hydroxyoctadecanoyl-CoA <-> H2O + Trans-Octadec-2-enoyl-CoA  (cytosol)
   Genes: WP_091031105.1

15. 3-cis-2-trans-enoyl-CoA isomerase, EC 5.3.3.8
   Hexadecenoyl-CoA (n-C16:1CoA) <-> Trans-Hexadec-2-enoyl-CoA  (cytosol)
   Genes: WP_091031105.1

16. Acyl-CoA dehydrogenase (hexadecanoyl-CoA), EC 1.3.99.3
   FAD + Palmitoyl-CoA (n-C16:0CoA) <-> FADH2 + Trans-Hexadec-2-enoyl-CoA  (cytosol)
   Genes: WP_091031996.1 or WP_091036965.1 or WP_091038175.1

17. 3-hydroxyacyl-CoA dehydratase (3-hydroxyhexadecanoyl-CoA), EC 4.2.1.74
   (S)-3-Hydroxyhexadecanoyl-CoA <-> H2O + Trans-Hexadec-2-enoyl-CoA  (cytosol)
   Genes: WP_091031105.1

18. Acetyl-CoA C-acetyltransferase, EC 2.3.1.9
   2 Acetyl-CoA <-> Acetoacetyl-CoA + CoA  (cytosol)
   Genes: WP_091033681.1 or WP_091039540.1 or WP_091039764.1 or WP_091040439.1

19. 3-hydroxyacyl-CoA dehydrogenase (acetoacetyl-CoA), EC 1.1.1.35
   Acetoacetyl-CoA + H+ + NADH <-> (S)-3-Hydroxybutanoyl-CoA + NAD+  (cytosol)
   Genes: WP_091031105.1 or WP_091037962.1

20. 3-hydroxyacyl-CoA dehydrogenase (acetoacetyl-CoA), EC 1.1.1.35
   (S)-3-Hydroxybutanoyl-CoA + NAD+ -> Acetoacetyl-CoA + H+ + NADH  (cytosol)
   Genes: WP_091031105.1

21. 3-ketoacyl-CoA thiolase, EC 2.3.1.9
   Acetoacetyl-CoA + CoA -> 2 Acetyl-CoA  (cytosol)
   Genes: WP_091040439.1

22. Acetyl-CoA C-acyltransferase (butanoyl-CoA) (r), EC 2.3.1.9
   Acetyl-CoA + Butanoyl-CoA <-> 3-Oxohexanoyl-CoA + CoA  (cytosol)
   Genes: WP_091039540.1 or WP_091040439.1

23. 3-hydroxyacyl-CoA dehydrogenase (3-oxohexanoyl-CoA), EC 1.1.1.35
   3-Oxohexanoyl-CoA + H+ + NADH <-> (S)-3-Hydroxyhexanoyl-CoA + NAD+  (cytosol)
   Genes: WP_091031105.1 or WP_091037962.1

24. 3-hydroxyacyl-CoA dehydrogenase (3-oxohexanoyl-CoA), EC 1.1.1.35
   (S)-3-Hydroxyhexanoyl-CoA + NAD+ -> 3-Oxohexanoyl-CoA + H+ + NADH  (cytosol)
   Genes: WP_091031105.1

25. Acetyl-CoA C-acyltransferase (hexanoyl-CoA) (r), EC 2.3.1.9
   Acetyl-CoA + Hexanoyl-CoA (n-C6:0CoA) <-> 3-Oxooctanoyl-CoA + CoA  (cytosol)
   Genes: WP_091039540.1 or WP_091040439.1

26. 3-hydroxyacyl-CoA dehydrogenase (3-oxooctanoyl-CoA), EC 1.1.1.35
   3-Oxooctanoyl-CoA + H+ + NADH <-> (S)-3-Hydroxyoctanoyl-CoA + NAD+  (cytosol)
   Genes: WP_091031105.1 or WP_091037962.1

27. 3-hydroxyacyl-CoA dehydrogenase (3-oxooctanoyl-CoA), EC 1.1.1.35
   (S)-3-Hydroxyoctanoyl-CoA + NAD+ -> 3-Oxooctanoyl-CoA + H+ + NADH  (cytosol)
   Genes: WP_091031105.1

28. Acetyl-CoA C-acyltransferase (octanoyl-CoA) (r), EC 2.3.1.9
   Acetyl-CoA + Octanoyl-CoA (n-C8:0CoA) <-> 3-Oxodecanoyl-CoA + CoA  (cytosol)
   Genes: WP_091039540.1 or WP_091040439.1

29. 3-hydroxyacyl-CoA dehydrogenase (3-oxodecanoyl-CoA), EC 1.1.1.35
   3-Oxodecanoyl-CoA + H+ + NADH <-> (S)-3-Hydroxydecanoyl-CoA + NAD+  (cytosol)
   Genes: WP_091031105.1 or WP_091037962.1

30. 3-hydroxyacyl-CoA dehydratase (3-hydroxydecanoyl-CoA), EC 4.2.1.74
   (S)-3-Hydroxydecanoyl-CoA <-> Trans-Dec-2-enoyl-CoA + H2O  (cytosol)
   Genes: WP_091031105.1

31. Acyl-CoA dehydrogenase (decanoyl-CoA), EC 1.3.99.3
   Decanoyl-CoA (n-C10:0CoA) + FAD <-> Trans-Dec-2-enoyl-CoA + FADH2  (cytosol)
   Genes: WP_091031996.1 or WP_091036965.1 or WP_091038175.1

32. 3-hydroxyacyl-CoA dehydrogenase (3-oxodecanoyl-CoA), EC 1.1.1.35
   (S)-3-Hydroxydecanoyl-CoA + NAD+ -> 3-Oxodecanoyl-CoA + H+ + NADH  (cytosol)
   Genes: WP_091031105.1

33. Acetyl-CoA C-acyltransferase (dodecanoyl-CoA) (r), EC 2.3.1.9
   Acetyl-CoA + Dodecanoyl-CoA (n-C12:0CoA) <-> 3-Oxotetradecanoyl-CoA + CoA  (cytosol)
   Genes: WP_091039540.1 or WP_091040439.1

34. 3-hydroxyacyl-CoA dehydrogenase (3-oxotetradecanoyl-CoA), EC 1.1.1.35
   3-Oxotetradecanoyl-CoA + H+ + NADH <-> (S)-3-Hydroxytetradecanoyl-CoA + NAD+  (cytosol)
   Genes: WP_091031105.1 or WP_091037962.1

35. 3-hydroxyacyl-CoA dehydrogenase (3-oxotetradecanoyl-CoA), EC 1.1.1.35
   (S)-3-Hydroxytetradecanoyl-CoA + NAD+ -> 3-Oxotetradecanoyl-CoA + H+ + NADH  (cytosol)
   Genes: WP_091031105.1

36. Acetyl-CoA C-acyltransferase (tetradecanoyl-CoA) (r), EC 2.3.1.9
   Acetyl-CoA + Tetradecanoyl-CoA (n-C14:0CoA) <-> 3-Oxohexadecanoyl-CoA + CoA  (cytosol)
   Genes: WP_091039540.1 or WP_091040439.1

37. 3-hydroxyacyl-CoA dehydrogenase (3-oxohexadecanoyl-CoA), EC 1.1.1.35
   3-Oxohexadecanoyl-CoA + H+ + NADH <-> (S)-3-Hydroxyhexadecanoyl-CoA + NAD+  (cytosol)
   Genes: WP_091031105.1 or WP_091037962.1

38. 3-hydroxyacyl-CoA dehydrogenase (3-oxohexadecanoyl-CoA), EC 1.1.1.35
   (S)-3-Hydroxyhexadecanoyl-CoA + NAD+ -> 3-Oxohexadecanoyl-CoA + H+ + NADH  (cytosol)
   Genes: WP_091031105.1

39. Acetyl-CoA acyltransferase (hexadecanoyl-CoA), (r)
   3-Oxooctadecanoyl-CoA + CoA <-> Acetyl-CoA + Palmitoyl-CoA (n-C16:0CoA)  (cytosol)
   Genes: WP_091040439.1

40. Acetyl-CoA carboxylase, EC 6.4.1.2
   Acetyl-CoA + ATP + Bicarbonate -> ADP + H+ + Malonyl-CoA + Phosphate  (cytosol)

41. Malonyl-CoA-ACP transacylase, EC 2.3.1.86
   Acyl carrier protein + Malonyl-CoA <-> CoA + Malonyl-[acyl-carrier protein]  (cytosol)
   Genes: WP_091029023.1

42. Beta-ketoacyl-ACP synthase, EC 2.3.1.86
   Acetyl-ACP + H+ + Malonyl-[acyl-carrier protein] -> Acyl carrier protein + Acetoacetyl-ACP + CO2  (cytosol)
   Genes: WP_091029027.1 or WP_091029029.1 or (WP_091029029.1 and WP_091038180.1)

43. Acetyl-CoA ACP transacylase, EC 2.3.1.86
   Acyl carrier protein + Acetyl-CoA <-> Acetyl-ACP + CoA  (cytosol)
   Genes: WP_091029027.1 or WP_091029029.1 or WP_091038180.1 or (WP_030159099.1 and WP_091029027.1)

44. Beta-ketoacyl-ACP synthase (2), EC 2.3.1.180
   Acetyl-CoA + H+ + Malonyl-[acyl-carrier protein] -> Acetoacetyl-ACP + CO2 + CoA  (cytosol)
   Genes: WP_091029027.1 or WP_091029029.1 or (WP_091029029.1 and WP_091038180.1)

45. 3-hydroxy-myristoyl-ACP synthesis
   Dodecanoyl-ACP (n-C12:0ACP) + 2 H+ + Malonyl-[acyl-carrier protein] + NADPH -> (R)-3-Hydroxytetradecanoyl-[acyl-carrier protein] + Acyl carrier protein + CO2 + NADP+  (cytosol)
   Genes: (WP_091029029.1 and WP_091034772.1) or (WP_091029029.1 and WP_091034772.1 and WP_091038180.1) or (WP_091029029.1 and WP_091038180.1 and WP_091039551.1)

46. Malonyl-ACP decarboxylase, EC 4.1.1.87
   H+ + Malonyl-[acyl-carrier protein] -> Acetyl-ACP + CO2  (cytosol)
   Genes: WP_091029027.1 or WP_091029029.1

47. Acetyl-CoA C-acyltransferase (decanoyl-CoA) (r), EC 2.3.1.9
   3-Oxododecanoyl-CoA + CoA -> Acetyl-CoA + Decanoyl-CoA (n-C10:0CoA)  (cytosol)
   Genes: WP_091039540.1 or WP_091040439.1

48. 3-hydroxyacyl-CoA dehydrogenase (3-oxododecanoyl-CoA), EC 1.1.1.35
   3-Oxododecanoyl-CoA + H+ + NADH <-> (S)-3-Hydroxydodecanoyl-CoA + NAD+  (cytosol)
   Genes: WP_091031105.1 or WP_091037962.1

49. 3-hydroxyacyl-CoA dehydrogenase (3-oxododecanoyl-CoA), EC 1.1.1.35
   (S)-3-Hydroxydodecanoyl-CoA + NAD+ -> 3-Oxododecanoyl-CoA + H+ + NADH  (cytosol)
   Genes: WP_091031105.1

50. 3-hydroxyacyl-CoA dehydrogenase (3-oxooctadecanoyl-CoA), peroxisomal, EC 1.1.1.35
   3-Oxooctadecanoyl-CoA + H+ + NADH <-> (S)-3-Hydroxyoctadecanoyl-CoA + NAD+  (cytosol)
   Genes: WP_091031105.1 or WP_091037962.1

51. 3-hydroxyacyl-CoA dehydrogenase (3-oxooctadecanoyl-CoA), EC 1.1.1.35
   (S)-3-Hydroxyoctadecanoyl-CoA + NAD+ -> 3-Oxooctadecanoyl-CoA + H+ + NADH  (cytosol)
   Genes: WP_091031105.1

Subsystem: Membrane Lipid Metabolism